Organism: Arabidopsis halleri
Source: PlantRegMap
Method: promoter scan with the factor's binding motif, no further support

Genes with the motif in their promoter (92):
Araha.0764s0009, Araha.0773s0003, Araha.10007s0008, Araha.10097s0001, Araha.10425s0001, Araha.1071s0001, Araha.10789s0012, Araha.10789s0013, Araha.11377s0002, Araha.11640s0001, Araha.11756s0072, Araha.11756s0276, Araha.11756s0310, Araha.11825s0007, Araha.11909s0005, Araha.12494s0002, Araha.12798s0019, Araha.13048s0006, Araha.1304s0013, Araha.13610s0002, Araha.13904s0001, Araha.14402s0001, Araha.14402s0006, Araha.15242s0005, Araha.15719s0008,
Araha.16118s0002, Araha.16488s0005, Araha.18064s0003, Araha.18459s0022, Araha.1893s0002, Araha.19000s0003, Araha.19302s0001, Araha.19413s0003, Araha.19926s0009, Araha.20330s0001, Araha.20765s0007, Araha.2132s0002, Araha.21597s0001, Araha.23368s0028, Araha.23460s0004, Araha.23593s0001, Araha.23873s0002, Araha.2511s0001, Araha.25327s0005, Araha.25485s0008, Araha.26208s0002, Araha.27145s0003, Araha.27825s0002, Araha.29268s0001, Araha.29448s0001,
Araha.30457s0001, Araha.30838s0002, Araha.30910s0001, Araha.3093s0019, Araha.3111s0001, Araha.3199s0012, Araha.32691s0004, Araha.32691s0005, Araha.32701s0003, Araha.33615s0006, Araha.3362s0005, Araha.3367s0002, Araha.35044s0003, Araha.35209s0002, Araha.35465s0002, Araha.3806s0007, Araha.40600s0003, Araha.4092s0022, Araha.4531s0025, Araha.45621s0001, Araha.46391s0001, Araha.47022s0001, Araha.47494s0003, Araha.54322s0002, Araha.5436s0001,
Araha.55613s0001, Araha.5777s0005, Araha.5821s0008, Araha.5929s0001, Araha.60079s0002, Araha.6022s0018, Araha.63572s0003, Araha.66529s0001, Araha.6761s0008, Araha.7109s0003, Araha.7837s0015, Araha.7838s0001, Araha.7955s0013, Araha.8830s0007, Araha.9375s0002, Araha.9569s0005, Araha.9705s0001

Regulon: Araha.56576s0001 targets
